Menaquinone biosynthesis in Chiayiivirga flava

Class: Quinol/quinone metabolism. Proteins placed by automatic annotation (unreviewed entries).

Sub-pathway: menaquinol from 1,4-dihydroxy-2-naphthoate
Step 2 of 2: demethylmenaquinone methyltransferase (EC 2.1.1.163); 2-methoxy-6-polyprenyl-1,4-benzoquinol methylase (EC 2.1.1.201). Genes: ubiE (HNQ52_001665, A0A7W8D572)
  a 2-demethylmenaquinol + S-adenosyl-L-methionine = a menaquinol + S-adenosyl-L-homocysteine + H(+) [RHEA:42640]
  a 2-methoxy-6-(all-trans-polyprenyl)benzene-1,4-diol + S-adenosyl-L-methionine = a 5-methoxy-2-methyl-3-(all-trans-polyprenyl)benzene-1,4-diol + S-adenosyl-L-homocysteine + H(+) [RHEA:28286]
